Serotonin biosynthesis in Lepidothrix coronata

Class: Aromatic compound metabolism. Proteins placed by automatic annotation (unreviewed entries).

Sub-pathway: serotonin from L-tryptophan
Step 1 of 2: tryptophan 5-monooxygenase (EC 1.14.16.4). Genes: TPH1 (A0A6J0GKT9), TPH2 (A0A6J0INS6)
  (6R)-L-erythro-5,6,7,8-tetrahydrobiopterin + L-tryptophan + O2 = 5-hydroxy-L-tryptophan + (4aS,6R)-4a-hydroxy-L-erythro-5,6,7,8-tetrahydrobiopterin [RHEA:16709]
